DNA replication in Sporormia fimetaria CBS 119925

Class: Genetic information processing. Proteins placed by automatic annotation (unreviewed entries).

Member: ribonucleoside-diphosphate reductase (EC 1.17.4.1). Genes: M011DRAFT_469331 (A0A6A6V7H2)
  a 2'-deoxyribonucleoside 5'-diphosphate + [thioredoxin]-disulfide + H2O = a ribonucleoside 5'-diphosphate + [thioredoxin]-dithiol [RHEA:23252]
